Path2Models BMID000000140610: Aflatoxin biosynthesis
Organism: Schizophyllum commune (strain H4-8 / FGSC 9210)
1 reaction and 1 gene.
The model assigns no subsystems; reactions are grouped by the KEGG pathway of their KEGG reaction, so a group may be only a fragment of its pathway. Arrows are two-way because the pipeline did not curate directions.

1. Acetyl-CoA:carbon-dioxide ligase (ADP-forming), EC 6.4.1.2
   H(+) + malonyl-CoA(5-) + ADP + phosphate ⇌ acetyl-CoA(4-) + ATP + bicarbonate  (intracellular)
   Genes: SCHCODRAFT_02618594 [SCHCODRAFT_81979]